Pathway: Oxidative phosphorylation - Halotalea alkalilenta
KEGG pathway haa00190
Organism: Halotalea alkalilenta (Prokaryotes > Bacteria > other Gammaproteobacteria > Halotalea)
Projected from a reference pathway through KEGG orthologs, so not all of it need apply to this organism.
Only part of this genome's gene assignments is listed here.
Class: Metabolism > Energy metabolism

Reactions
- Succinate + Quinone => Fumarate + Hydroquinone. Quinone + Succinate <=> Hydroquinone + Fumarate (R02164, EC 1.3.5.1). Catalysed by succinate dehydrogenase flavoprotein subunit: sdhA (A5892_14305); succinate dehydrogenase iron-sulfur subunit: sdhB (A5892_14300); succinate dehydrogenase cytochrome b subunit: A5892_14315; succinate dehydrogenase membrane anchor subunit: A5892_14310.
- Ubiquinone + NADH + H+ => Ubiquinol + NAD+. Ubiquinone + NADH + H+ + 4 H+ <=> Ubiquinol + NAD+ + 4 H+ (R11945, EC 7.1.1.2). Catalysed by NADH-quinone oxidoreductase subunit A: A5892_03975; NADH-quinone oxidoreductase subunit B: A5892_03980; NADH-quinone oxidoreductase subunit E: A5892_03990; NADH-quinone oxidoreductase subunit F: A5892_03995, A5892_09335; NADH-quinone oxidoreductase subunit G: A5892_04000; NADH-quinone oxidoreductase subunit H: A5892_04005; NADH-quinone oxidoreductase subunit I: A5892_04010; NADH-quinone oxidoreductase subunit J: A5892_04015; NADH-quinone oxidoreductase subunit K: A5892_04020; NADH-quinone oxidoreductase subunit L: A5892_04025; NADH-quinone oxidoreductase subunit M: A5892_04030; NADH-quinone oxidoreductase subunit N: A5892_04035; NADH-quinone oxidoreductase subunit C/D: A5892_03985.

Other genes on the map
- A5892_15450: cytochrome d terminal oxidase subunit 1 [K00425; EC 7.1.1.7]
- A5892_19590: cytochrome D ubiquinol oxidase subunit I [K00425; EC 7.1.1.7]
- A5892_15445: cytochrome d ubiquinol oxidase subunit 2 [K00426; EC 7.1.1.7]
- A5892_19585: ubiquinol oxidase subunit II [K00426; EC 7.1.1.7]
- A5892_09135: RNA degradosome polyphosphate kinase [K00937; EC 2.7.4.1]
- A5892_10665: inorganic pyrophosphatase [K01507; EC 3.6.1.1]
- A5892_02120: F0F1 ATP synthase subunit alpha [K02111; EC 7.1.2.2, 7.2.2.1]
- A5892_02110: F0F1 ATP synthase subunit beta [K02112; EC 7.1.2.2, 7.2.2.1]
- A5892_02105: F0F1 ATP synthase subunit epsilon [K02114]
- A5892_19595: protoheme IX farnesyltransferase [K02257; EC 2.5.1.141]
- A5892_19615: cytochrome ubiquinol oxidase subunit II [K02297; EC 7.1.1.3]
- A5892_19610: cytochrome o ubiquinol oxidase subunit I [K02298; EC 7.1.1.3]
- A5892_15915: NADH dehydrogenase [K03885; EC 1.6.5.9]

Modules complete in this genome
- NADH:quinone oxidoreductase, prokaryotes (M00144)
- Succinate dehydrogenase, prokaryotes (M00149)
- F-type ATPase, prokaryotes and chloroplasts (M00157)
